Organism: Megaselia scalaris. Proteins placed by automatic annotation (unreviewed entries).

Sub-pathway: CDP-diacylglycerol from sn-glycerol 3-phosphate
Step 3 of 3: phosphatidate cytidylyltransferase (EC 2.7.7.41). Genes: MESCA000406 (T1GAY9), MESCA005882 (T1GQH5)
  a 1,2-diacyl-sn-glycero-3-phosphate + CTP + H(+) = a CDP-1,2-diacyl-sn-glycerol + diphosphate [RHEA:16229]

Pathway: CDP-diacylglycerol biosynthesis (phospholipid metabolism) in Megaselia scalaris.
